A KEGG organism pathway
Organism: Formosa bonchosmolovskayae (Prokaryotes > Bacteria > Bacteroidota > Formosa)
The steps and any description are KEGG's general ones. This genome's genes are matched to them by orthology.
Only part of this genome's gene assignments is listed here.

[Reactions]
- L-Aspartate => 4-Phospho-L-aspartate. ATP + L-Aspartate <=> ADP + 4-Phospho-L-aspartate (R00480, EC 2.7.2.4). Catalysed by bifunctional aspartokinase / homoserine dehydrogenase 1: thrA (ACKC83_02830), thrA (ACKC83_15115).
- (2S,4S)-4-Hydroxy-2,3,4,5-tetrahydrodipicolinate => 2,3,4,5-Tetrahydrodipicolinate. 2,3,4,5-Tetrahydrodipicolinate + NAD+ + H2O <=> (2S,4S)-4-Hydroxy-2,3,4,5-tetrahydrodipicolinate + NADH + H+ (R04198, EC 1.17.1.8). Catalysed by 4-hydroxy-tetrahydrodipicolinate reductase: dapB (ACKC83_10470).
- (2S,4S)-4-Hydroxy-2,3,4,5-tetrahydrodipicolinate => 2,3,4,5-Tetrahydrodipicolinate. 2,3,4,5-Tetrahydrodipicolinate + NADP+ + H2O <=> (2S,4S)-4-Hydroxy-2,3,4,5-tetrahydrodipicolinate + NADPH + H+ (R04199, EC 1.17.1.8). Catalysed by 4-hydroxy-tetrahydrodipicolinate reductase: dapB.

The pathway described above: Monobactam biosynthesis - Formosa bonchosmolovskayae
KEGG pathway fbh00261
Class: Metabolism > Biosynthesis of other secondary metabolites
